Bifidobacterium catenulatum PV20-2
==================================

Carbohydrate-active enzymes of this genome, by CAZy family (locus or protein name [GenBank protein]).
Taxonomy ID: 1447716
Lineage: cellular organisms; Bacteria; Bacillati; Actinomycetota; Actinomycetes; Bifidobacteriales; Bifidobacteriaceae; Bifidobacterium; Bifidobacterium catenulatum; Bifidobacterium catenulatum subsp. puerorum
Glycoside Hydrolases (GH) in 46 proteins; GlycosylTransferases (GT) in 23 proteins; Polysaccharide Lyases (PL) in 1 proteins; Carbohydrate Esterases (CE) in 1 proteins; Carbohydrate-Binding Modules (CBM) in 6 proteins

GH1 (1): AH68_10065 [AIZ15318.1]
GH2 (2): AH68_09710 [AIZ15260.1]; AH68_10210 [AIZ15342.1]
GH3 (6): AH68_03840 [AIZ14342.1]; AH68_10000 [AIZ15310.1]; AH68_10310 [AIZ15356.1]; AH68_07865 [AIZ14987.1]; AH68_07910 [AIZ14994.1]; AH68_10170 [AIZ15335.1]
GH5 (2): AH68_07950 [AIZ14998.1]; AH68_07940 [AIZ14996.1]
GH13 (5): AH68_09005 [AIZ15147.1]; AH68_09670 [AIZ15253.1]; AH68_09835 [AIZ15284.1]; AH68_00425 [AIZ13729.1]; AH68_09895 [AIZ15293.1]
GH18+CBM5 (1): AH68_09620 [AIZ15244.1]
GH20 (1): AH68_09645 [AIZ15248.1]
GH25+CBM13+CBM13 (1): AH68_09395 [AIZ15211.1]
GH31 (2): AH68_08410 [AIZ15071.1]; AH68_10070 [AIZ15319.1]
GH32 (2): AH68_08265 [AIZ15045.1]; AH68_07645 [AIZ14946.1]
GH36 (2): AH68_09535 [AIZ15229.1]; AH68_09925 [AIZ15298.1]
GH38 (1): AH68_08115 [AIZ15021.1]
GH42 (3): AH68_08820 [AIZ15112.1]; AH68_02645 [AIZ14124.1]; AH68_07965 [AIZ15001.1]
GH43 (5): AH68_00850 [AIZ13804.1]; AH68_00855 [AIZ13805.1]; AH68_00860 [AIZ13806.1]; AH68_00895 [AIZ13811.1]; AH68_00870 [AIZ13807.1]
GH43+CBM91 (1): AH68_07945 [AIZ14997.1]
GH51 (1): AH68_00845 [AIZ13803.1]
GH77 (2): AH68_01730 [AIZ13960.1]; AH68_09790 [AIZ15275.1]
GH78 (1): AH68_07885 [AIZ14991.1]
GH95 (1): AH68_10220 [AIZ15343.1]
GH146 (1): AH68_00890 [AIZ15384.1]
GH172 (1): AH68_09590 [AIZ15238.1]
GHnc (1): AH68_08390 [AIZ15068.1]
GT2 (10): AH68_02280 [AIZ14060.1]; AH68_08600 [AIZ15087.1]; AH68_08635 [AIZ15092.1]; AH68_09345 [AIZ15205.1]; AH68_09615 [AIZ15243.1]; AH68_00660 [AIZ13769.1]; AH68_02290 [AIZ14062.1]; AH68_06480 [AIZ14741.1]; AH68_09360 [AIZ15208.1]; AH68_09390 [AIZ15210.1]
GT4 (5): AH68_03055 [AIZ14198.1]; AH68_02245 [AIZ14053.1]; AH68_04530 [AIZ14461.1]; AH68_08625 [AIZ15090.1]; AH68_08620 (probable fragment) [AIZ15089.1]
GT28 (1): AH68_07400 [AIZ14901.1]
GT35 (1): AH68_00130 [AIZ13680.1]
GT51 (2): AH68_00900 [AIZ13812.1]; AH68_08330 [AIZ15056.1]
GT111 (1): AH68_08610 [AIZ15088.1]
GT119 (2): AH68_07405 [AIZ14902.1]; AH68_00185 [AIZ13690.1]
GTnc (1): AH68_03965 [AIZ14362.1]
PL27 (1): AH68_02640 [AIZ14123.1]
CE9 (1): AH68_09635 [AIZ15246.1]
CBM48+GH13 (3): AH68_04000 [AIZ14369.1]; AH68_04110 [AIZ14387.1]; AH68_01745 [AIZ13963.1]